# RNA biosynthesis > RNA polymerase II-dependent transcription > transcription co-activation > MEDIATOR complex > tail module > component MED16

Organism: Daucus carota
Source: MapMan bin assignment (PLAZA 5.0)

Genes assigned to this bin (1):
- DCAR_028097

Identifier: 15.3.4.4.3.6
Parent bin: RNA biosynthesis > RNA polymerase II-dependent transcription > transcription co-activation > MEDIATOR complex > tail module
